AMP biosynthesis via salvage pathway in Pedosphaera parvula Ellin514

Class: Purine metabolism. Proteins placed by automatic annotation (unreviewed entries).

Sub-pathway: AMP from ADP
Step 1 of 1: adenylate kinase (EC 2.7.4.3). Genes: adk (Cflav_PD6303, B9XD82), adk (Cflav_PD3234, B9XIU8), adk (Cflav_PD1133, B9XQD4)
  AMP + ATP = 2 ADP [RHEA:12973]

Sub-pathway: AMP from adenine
Step 1 of 1: adenine phosphoribosyltransferase (EC 2.4.2.7). Genes: apt (Cflav_PD3778, B9XGL0)
  AMP + diphosphate = 5-phospho-alpha-D-ribose 1-diphosphate + adenine [RHEA:16609]
